Arginine and proline metabolism in Tissierella creatinophila DSM 6911
Subsystem of EMBL GEMs Tissierella creatinophila DSM 6911, a genome-scale metabolic model of Tissierella creatinophila DSM 6911. It holds 19 reactions and 12 genes.
The model file names no subsystems; reactions are grouped by the subsystem or pathway that their identifiers have in BiGG, VMH, KEGG or MetaCyc, so a group may be only a fragment of its pathway.

1. Acetylornithine deacetylase (ACODA), EC 3.5.1.16
   N2-Acetyl-L-ornithine + H2O → Acetate + Ornithine  (cytosol)

2. Ornithine carbamoyltransferase (OCBT), EC 2.1.3.3
   Carbamoyl phosphate + Ornithine ⇌ L-Citrulline + H+ + Phosphate  (cytosol)
   Genes: WP_075726933.1

3. Argininosuccinate synthase (ARGSS), EC 6.3.4.5
   L-Aspartate + ATP + L-Citrulline → AMP + N(omega)-(L-Arginino)succinate + H+ + Diphosphate  (cytosol)
   Genes: WP_075724514.1

4. Argininosuccinate lyase (ARGSL), EC 4.3.2.1
   N(omega)-(L-Arginino)succinate ⇌ L-Arginine + Fumarate  (cytosol)

5. Ornithine transaminase (ORNTA), EC 2.6.1.13
   2-Oxoglutarate + Ornithine → L-Glutamate + L-Glutamate 5-semialdehyde  (cytosol)
   Genes: WP_075726720.1

6. L-glutamate 5-semialdehyde dehydratase (spontaneous) (G5SADs)
   L-Glutamate 5-semialdehyde → 1-Pyrroline-5-carboxylate + H+ + H2O  (cytosol)
   Genes: none (spontaneous)

7. Pyrroline-5-carboxylate reductase (P5CR), EC 1.5.1.2
   1-Pyrroline-5-carboxylate + 2 H+ + NADPH → NADP+ + L-Proline  (cytosol)
   Genes: WP_075725385.1

8. Pyrroline-5-carboxylate reductase(nadh) (P5CRx), EC 1.5.99.8
   1-Pyrroline-5-carboxylate + 2 H+ + NADH → NAD+ + L-Proline  (cytosol)
   Genes: WP_075725385.1

9. N-acetylglutamate synthase (ACGS), EC 2.3.1.1
   Acetyl-CoA + L-Glutamate → N-Acetyl-L-glutamate + CoA + H+  (cytosol)
   Genes: WP_075726716.1

10. Acetylglutamate kinase (ACGK), EC 2.7.2.8
   N-Acetyl-L-glutamate + ATP → N-Acetyl-L-glutamyl 5-phosphate + ADP  (cytosol)
   Genes: WP_075726718.1

11. N-acetyl-g-glutamyl-phosphate reductase (AGPR), EC 1.2.1.38
   N-Acetyl-L-glutamate 5-semialdehyde + NADP+ + Phosphate ⇌ N-Acetyl-L-glutamyl 5-phosphate + H+ + NADPH  (cytosol)
   Genes: WP_075726714.1

12. Acetylornithine transaminase (ACOTA), EC 2.6.1.11
   N2-Acetyl-L-ornithine + 2-Oxoglutarate ⇌ N-Acetyl-L-glutamate 5-semialdehyde + L-Glutamate  (cytosol)
   Genes: WP_075726720.1

13. Glutamate 5-kinase (GLU5K), EC 2.7.2.11
   ATP + L-Glutamate → ADP + L-Glutamate 5-phosphate  (cytosol)
   Genes: WP_075727262.1

14. Glutamate-5-semialdehyde dehydrogenase (G5SD), EC 1.2.1.41
   L-Glutamate 5-phosphate + H+ + NADPH → L-Glutamate 5-semialdehyde + NADP+ + Phosphate  (cytosol)
   Genes: WP_075727264.1

15. Agmatinase (AGMT), EC 3.5.3.11
   Agmatine + H2O → Putrescine + Urea  (cytosol)
   Genes: WP_075725647.1

16. Putrescine Transaminase (PTRCTA), EC 2.6.1.82
   2-Oxoglutarate + Putrescine → 4-Aminobutanal + L-Glutamate  (cytosol)

17. Aminobutyraldehyde dehydrogenase (ABUTD), EC 1.2.1.3
   4-Aminobutanal + H2O + NAD+ → 4-Aminobutanoate + 2 H+ + NADH  (cytosol)
   Genes: WP_075727739.1

18. 4-aminobutyrate transaminase (ABTA), EC 2.6.1.19
   4-Aminobutanoate + 2-Oxoglutarate → L-Glutamate + Succinic semialdehyde  (cytosol)
   Genes: WP_075726720.1

19. Carbamoyl-phosphate synthase (glutamine-hydrolysing) (CBPS), EC 6.3.5.5
   2 ATP + L-Glutamine + H2O + Bicarbonate → 2 ADP + Carbamoyl phosphate + L-Glutamate + 2 H+ + Phosphate  (cytosol)
   Genes: WP_075726223.1